Cell division > cell cycle organisation > chromatin condensation > condensin I/II complex > component CAP-E2/SMC2
Manihot esculenta, MapMan bin assignment (MapMan store resource 540)

Identifier: 13.2.2.1.2
Parent bin: Cell division > cell cycle organisation > chromatin condensation > condensin I/II complex

Genes assigned to this bin (1):
- LOC110631031 (structural maintenance of chromosomes protein 2-1)
